Cysteine and methionine metabolism - Streptomyces reticuli
KEGG pathway srw00270
Organism: Streptomyces reticuli (Prokaryotes > Bacteria > Actinomycetota > Streptomyces)
The steps and any description are KEGG's general ones. This genome's genes are matched to them by orthology.
Class: Metabolism > Amino acid metabolism

Methionine degradation (module M00035, complete in this genome)
1. L-Methionine => S-Adenosyl-L-methionine. Orthophosphate + Diphosphate + S-Adenosyl-L-methionine <=> ATP + L-Methionine + H2O (R00177, EC 2.5.1.6). Catalysed by S-adenosylmethionine synthetase: metK (TUE45_01881), metK (TUE45_pSRc_0467).
2. S-Adenosyl-L-methionine => S-Adenosyl-L-homocysteine. S-Adenosyl-L-methionine + DNA cytosine <=> S-Adenosyl-L-homocysteine + 5-Methylcytosine in DNA (R04858, EC 2.1.1.37). Catalysed by DNA (cytosine-5)-methyltransferase 1: hpaIIM (TUE45_04812), bspRIM (TUE45_06475).
3. S-Adenosyl-L-homocysteine => L-Homocysteine. S-Adenosyl-L-homocysteine + H2O <=> Adenosine + L-Homocysteine (R00192, EC 3.13.2.1). Catalysed by adenosylhomocysteinase: ahcY (TUE45_04643).
4. L-Serine + L-Homocysteine => L-Cystathionine. L-Serine + L-Homocysteine <=> L-Cystathionine + H2O (R01290, EC 4.2.1.22). Catalysed by cystathionine beta-synthase: cbs (TUE45_04581), cysK (TUE45_06288).

Methionine biosynthesis, aspartate => homoserine => methionine (module M00017, partly present)
1. L-Aspartate => 4-Phospho-L-aspartate. ATP + L-Aspartate <=> ADP + 4-Phospho-L-aspartate (R00480, EC 2.7.2.4). Catalysed by aspartate kinase: ask (TUE45_04112).
2. 4-Phospho-L-aspartate => L-Aspartate 4-semialdehyde. L-Aspartate 4-semialdehyde + Orthophosphate + NADP+ <=> 4-Phospho-L-aspartate + NADPH + H+ (R02291, EC 1.2.1.11). Catalysed by aspartate-semialdehyde dehydrogenase: asd_1 (TUE45_03261), asd_2 (TUE45_04113).
3. L-Aspartate 4-semialdehyde <=> L-Homoserine. L-Homoserine + NAD+ <=> L-Aspartate 4-semialdehyde + NADH + H+ (R01773, EC 1.1.1.3). Catalysed by homoserine dehydrogenase: hom (TUE45_05829). Alternatively: L-Homoserine + NADP+ <=> L-Aspartate 4-semialdehyde + NADPH + H+ (R01775, EC 1.1.1.3). Catalysed by homoserine dehydrogenase: hom.
4. L-Homoserine <=> O-Succinyl-L-homoserine. Reaction R01777. No gene is listed for this step.
5. O-Succinyl-L-homoserine => L-Cystathionine. O-Succinyl-L-homoserine + L-Cysteine <=> L-Cystathionine + Succinate (R03260, EC 2.5.1.48). Catalysed by cystathionine gamma-synthase: metB_1 (TUE45_01471), metB_3 (TUE45_05492).
6. From the product of step 3: L-Homoserine => O-Phospho-L-homoserine. ATP + L-Homoserine <=> ADP + O-Phospho-L-homoserine (R01771, EC 2.7.1.39). Catalysed by homoserine kinase: thrB (TUE45_05831).
7. O-Phospho-L-homoserine => L-Cystathionine. Reaction R13363. No gene is listed for this step.
8. L-Cystathionine => L-Homocysteine. L-Cystathionine + H2O <=> L-Homocysteine + Ammonia + Pyruvate (R01286, EC 4.4.1.13). Catalysed by cysteine-S-conjugate beta-lyase: patB (TUE45_04032), patB (TUE45_pSRc_0362).
9. L-Homocysteine => L-Methionine. 5-Methyltetrahydrofolate + L-Homocysteine <=> Tetrahydrofolate + L-Methionine (R00946, EC 2.1.1.13). Catalysed by 5-methyltetrahydrofolate--homocysteine methyltransferase: metH (TUE45_02084).

Methionine salvage pathway (module M00034, partly present)
1. L-Methionine => S-Adenosyl-L-methionine. Reaction R00177 (metK), as in step 1 of module M00035.
2. S-Adenosyl-L-methionine => S-Adenosylmethioninamine. Reaction R00178. No gene is listed for this step.
3. S-Adenosylmethioninamine => 5'-Methylthioadenosine. S-Adenosylmethioninamine + Putrescine <=> 5'-Methylthioadenosine + Spermidine (R01920, EC 2.5.1.16). Catalysed by spermidine synthase: speE_1 (TUE45_04084).
4. 5'-Methylthioadenosine => 5-Methylthio-D-ribose. Reaction R01401. No gene is listed for this step.
5. 5-Methylthio-D-ribose => S-Methyl-5-thio-D-ribose 1-phosphate. Reaction R04143. No gene is listed for this step.
Alternative to steps 4-5: 5'-Methylthioadenosine => S-Methyl-5-thio-D-ribose 1-phosphate. 5'-Methylthioadenosine + Orthophosphate <=> Adenine + S-Methyl-5-thio-D-ribose 1-phosphate (R01402, EC 2.4.2.28). Catalysed by 5'-methylthioadenosine phosphorylase: mtnP (TUE45_04465); purine-nucleoside/S-methyl-5'-thioadenosine phosphorylase / adenosine deaminase: yfiH (TUE45_02609).
6. S-Methyl-5-thio-D-ribose 1-phosphate <=> S-Methyl-5-thio-D-ribulose 1-phosphate (R04420, EC 5.3.1.23). Catalysed by methylthioribose-1-phosphate isomerase: mtnA (TUE45_03599).
7. S-Methyl-5-thio-D-ribulose 1-phosphate => 2,3-Diketo-5-methylthiopentyl-1-phosphate. S-Methyl-5-thio-D-ribulose 1-phosphate <=> 2,3-Diketo-5-methylthiopentyl-1-phosphate + H2O (R07392, EC 4.2.1.109). Catalysed by methylthioribulose-1-phosphate dehydratase: mtnB (TUE45_02091).
8. 2,3-Diketo-5-methylthiopentyl-1-phosphate => 2-Hydroxy-3-keto-5-methylthiopentenyl-1-phosphate. Reaction R07393. No gene is listed for this step.
9. 2-Hydroxy-3-keto-5-methylthiopentenyl-1-phosphate => 1,2-Dihydroxy-5-(methylthio)pent-1-en-3-one. Reaction R07394. No gene is listed for this step.
Alternative to steps 8-9: 2,3-Diketo-5-methylthiopentyl-1-phosphate => 1,2-Dihydroxy-5-(methylthio)pent-1-en-3-one. 2,3-Diketo-5-methylthiopentyl-1-phosphate + H2O <=> 1,2-Dihydroxy-5-(methylthio)pent-1-en-3-one + Orthophosphate (R07395, EC 3.1.3.77). Catalysed by enolase-phosphatase E1: mtnC (TUE45_02090).
10. 1,2-Dihydroxy-5-(methylthio)pent-1-en-3-one => 4-Methylthio-2-oxobutanoic acid. 1,2-Dihydroxy-5-(methylthio)pent-1-en-3-one + Oxygen <=> 4-Methylthio-2-oxobutanoic acid + Formate (R07364, EC 1.13.11.54). Catalysed by 1,2-dihydroxy-3-keto-5-methylthiopentene dioxygenase: mtnD (TUE45_02089).
11. 4-Methylthio-2-oxobutanoic acid => L-Methionine. Reaction R07396 or R12507. No gene is listed for this step.

Further reactions
L-Cystathionine <=> L-Cysteine. L-Cystathionine + H2O <=> L-Cysteine + Ammonia + 2-Oxobutanoate (R01001, EC 4.4.1.1). Catalysed by cystathionine gamma-lyase: metB_2 (TUE45_03787), mccB (TUE45_04031).
O-Acetyl-L-serine + Hydrogen sulfide => L-Cysteine. O-Acetyl-L-serine + Hydrogen sulfide <=> L-Cysteine + Acetate (R00897, EC 2.5.1.47). Catalysed by cysteine synthase: sbnA_2 (TUE45_01393).
L-Methionine => Methanethiol. L-Methionine + H2O <=> Methanethiol + Ammonia + 2-Oxobutanoate (R00654, EC 4.4.1.11). Catalysed by methionine-gamma-lyase: mdeA (TUE45_01664).
5'-Methylthioadenosine => 5'-S-Methyl-5'-thioinosine. 5'-Methylthioadenosine + H2O <=> 5'-S-Methyl-5'-thioinosine + Ammonia (R09660, EC 3.5.4.31). Catalysed by 5-methylthioadenosine/S-adenosylhomocysteine deaminase: mtaD (TUE45_02489).
1,2-Dihydroxy-5-(methylthio)pent-1-en-3-one => 3-(Methylthio)propanoate. 1,2-Dihydroxy-5-(methylthio)pent-1-en-3-one + Oxygen <=> 3-(Methylthio)propanoate + Formate + CO (R07363, EC 1.13.11.53). Catalysed by 1,2-dihydroxy-3-keto-5-methylthiopentene dioxygenase: mtnD.
L-Homocysteine => L-Methionine. S-Methyl-L-methionine + L-Homocysteine <=> 2 L-Methionine (R11063, EC 2.1.1.10). Catalysed by homocysteine S-methyltransferase: mmuM (TUE45_06765).
S-Inosyl-L-homocysteine => S-Adenosyl-L-homocysteine. S-Adenosyl-L-homocysteine + H2O <=> S-Inosyl-L-homocysteine + Ammonia (R00193, EC 3.5.4.28). Catalysed by 5-methylthioadenosine/S-adenosylhomocysteine deaminase: mtaD.
O-Acetyl-L-homoserine => L-Homocysteine. O-Acetyl-L-homoserine + Thiosulfate + Thioredoxin + H+ <=> L-Homocysteine + Sulfite + Thioredoxin disulfide + Acetate (R02026). Catalysed by cystathionine gamma-synthase: metB_1, metB_3.
O-Acetyl-L-homoserine => L-Cystathionine. O-Acetyl-L-homoserine + L-Cysteine <=> L-Cystathionine + Acetate (R03217, EC 2.5.1.48). Catalysed by cystathionine gamma-synthase: metB_1, metB_3.
O-Succinyl-L-homoserine => 2-Oxobutanoate. O-Succinyl-L-homoserine + H2O <=> 2-Oxobutanoate + Succinate + Ammonia (R00999, EC 2.5.1.48). Catalysed by cystathionine gamma-synthase: metB_1, metB_3.
2-Oxobutanoate <=> (S)-2-Aminobutanoate. (S)-2-Aminobutanoate + 2-Oxoglutarate <=> 2-Oxobutanoate + L-Glutamate (R10991, EC 2.6.1.42). Catalysed by branched-chain amino acid aminotransferase: ilvE_1 (TUE45_01959), ilvE_2 (TUE45_06025).
(S)-2-Aminobutanoate => gamma-L-Glutamyl-L-2-aminobutyrate. ATP + L-Glutamate + (S)-2-Aminobutanoate <=> ADP + Orthophosphate + gamma-L-Glutamyl-L-2-aminobutyrate (R10993, EC 6.3.2.2). Catalysed by glutamate---cysteine ligase: gshA_1 (TUE45_00194), gshA_2 (TUE45_04340).
O-Succinyl-L-homoserine => L-Homocysteine. O-Succinyl-L-homoserine + Hydrogen sulfide <=> L-Homocysteine + Succinate (R01288, EC 2.5.1.48). Catalysed by cystathionine gamma-synthase: metB_1, metB_3.
L-Cysteine <=> Pyruvate. L-Cysteine + H2O <=> Hydrogen sulfide + Pyruvate + Ammonia (R00782, EC 4.4.1.1, 4.4.1.13). Catalysed by cystathionine gamma-lyase: metB_2, mccB; cysteine-S-conjugate beta-lyase: patB.
3-Sulfino-L-alanine => 3-Sulfinylpyruvate. 3-Sulfino-L-alanine + 2-Oxoglutarate <=> 3-Sulfinylpyruvate + L-Glutamate (R02619, EC 2.6.1.1). Catalysed by aspartate aminotransferase: TUE45_05187, TUE45_06905.
Mercaptopyruvate => Pyruvate. Mercaptopyruvate + Thioredoxin <=> Hydrogen sulfide + Pyruvate + Thioredoxin disulfide (R03105, EC 2.8.1.2). Catalysed by thiosulfate/3-mercaptopyruvate sulfurtransferase: TUE45_04712, sseA (TUE45_06363).
L-Cysteine <=> Mercaptopyruvate. L-Cysteine + 2-Oxoglutarate <=> Mercaptopyruvate + Glutamate (R00896, EC 2.6.1.1). Catalysed by aspartate aminotransferase: TUE45_05187, TUE45_06905.
L-Cysteate <=> 3-Sulfopyruvate. L-Cysteate + 2-Oxoglutarate <=> 3-Sulfopyruvate + L-Glutamate (R02433, EC 2.6.1.1). Catalysed by aspartate aminotransferase: TUE45_05187, TUE45_06905.
L-Cysteate => HSO3- + Pyruvate. L-Cysteate + H2O <=> Pyruvate + HSO3- + Ammonia (R07634, EC 4.4.1.25). Catalysed by L-cysteate sulfo-lyase: dcyD (TUE45_00250).
L-Cystine => Thiocysteine. L-Cystine + H2O <=> Pyruvate + Ammonia + Thiocysteine (R02408, EC 4.4.1.1, 4.4.1.13). Catalysed by cystathionine gamma-lyase: metB_2, mccB; cysteine-S-conjugate beta-lyase: patB.
L-Serine => Dehydroalanine. L-Serine <=> Dehydroalanine + H2O (R00590, EC 4.3.1.17). Catalysed by L-serine dehydratase: tdcG (TUE45_05962).
O-Phospho-L-serine <=> 3-Phosphonooxypyruvate. O-Phospho-L-serine + 2-Oxoglutarate <=> 3-Phosphonooxypyruvate + L-Glutamate (R04173, EC 2.6.1.52). Catalysed by phosphoserine aminotransferase: serC_1 (TUE45_04240).
3-Phosphonooxypyruvate <=> 3-Phospho-D-glycerate. 3-Phospho-D-glycerate + NAD+ <=> 3-Phosphonooxypyruvate + NADH + H+ (R01513, EC 1.1.1.95). Catalysed by D-3-phosphoglycerate dehydrogenase / 2-oxoglutarate reductase: yoaD_1 (TUE45_01261), yoaD_2 (TUE45_03246), serA_1 (TUE45_06012).
O-Phospho-L-serine => L-Cysteine. O-Phospho-L-serine + Hydrogen sulfide <=> L-Cysteine + Orthophosphate (R07274, EC 2.5.1.47). Catalysed by cysteine synthase: sbnA_2.
O-Phospho-L-serine => S-Sulfo-L-cysteine. O-Phospho-L-serine + Thiosulfate <=> S-Sulfo-L-cysteine + Orthophosphate (R12092, EC 2.8.5.1). Catalysed by S-sulfo-L-cysteine synthase (3-phospho-L-serine-dependent): sbnA_1 (TUE45_01194).
1-Aminocyclopropane-1-carboxylate => 2-Oxobutanoate. 1-Aminocyclopropane-1-carboxylate + H2O <=> 2-Oxobutanoate + Ammonia (R00997, EC 3.5.99.7). Catalysed by 1-aminocyclopropane-1-carboxylate deaminase: acdS_1 (TUE45_02395).
(2R)-3-Sulfolactate <=> 3-Sulfopyruvate. (2R)-3-Sulfolactate + NAD+ <=> 3-Sulfopyruvate + NADH + H+ (R07136, EC 1.1.1.37). Catalysed by malate dehydrogenase: mdh (TUE45_05340).
D-Cysteate + H2O <=> Pyruvate + HSO3- + Ammonia (R13759). Catalysed by L-cysteate sulfo-lyase: dcyD.

Modules complete in this genome
Methionine degradation (M00035)
Cysteine biosynthesis, homocysteine + serine => cysteine (M00338)
